AGORA2 Bacillus nealsonii AAU1: Unassigned
Organism: Bacillus nealsonii AAU1
6 reactions and 4 genes.

1. Oxaloacetate Decarboxylase (OAADC), EC 1.1.1.38, 1.1.1.40, 4.1.1.-, 4.1.1.3
   proton + Oxaloacetate -> Carbon dioxide + Pyruvate  (cytosol)
   Genes: g.31084.CDS.3048

2. Propanoate:CoA ligase (AMP-forming) irreversible (r0318i)
   ATP + proton + Propionate -> Propinol adenylate + Diphosphate  (cytosol)
   Genes: g.31084.CDS.970

3. Propinol Adenylate:Coa Ligase (AMP-Forming) Ec:6.2.1.17 Ec:6.2.1.1 (r0220)
   Propinol adenylate + Coenzyme A <-> AMP + proton + Propanoyl-CoA  (cytosol)
   Genes: g.31084.CDS.970

4. ATP:(R)-Glycerate 3-Phosphotransferase Ec:2.7.1.31 (r0339)
   ATP + D-glycerate -> 3-Phospho-D-glycerate + ADP + proton  (cytosol)
   Genes: g.31084.CDS.1703

5. Isocitrate:NADP+ Oxidoreductase (Decarboxylating) Ec:1.1.1.42 (r0422)
   Isocitrate + Nicotinamide adenine dinucleotide phosphate <-> oxalatosuccinate(3-) + proton + Nicotinamide adenine dinucleotide phosphate - reduced  (cytosol)
   Genes: g.31084.CDS.1473

6. Oxalosuccinate:NADP+ Oxidoreductase (Decarboxylating) Ec:1.1.1.42 (r0082)
   oxalatosuccinate(3-) + proton -> 2-Oxoglutarate + Carbon dioxide  (cytosol)
   Genes: g.31084.CDS.1473